One subsystem of EMBL GEMs Streptomyces glauciniger CGMCC 4 1858, a genome-scale metabolic model of Streptomyces glauciniger CGMCC 4 1858: 14 reactions and 13 genes.
The model file names no subsystems; reactions are grouped by the subsystem or pathway that their identifiers have in BiGG, VMH, KEGG or MetaCyc, so a group may be only a fragment of its pathway.

1. Alkaline phosphatase  Dihydroneopterin, EC 3.1.3.1
   2-Amino-4-hydroxy-6-(erythro-1,2,3-trihydroxypropyl)dihydropteridine triphosphate + 3 H2O → Dihydroneopterin + 2 H+ + 3 Phosphate  (cytosol)
   Genes: WP_089222680.1

2. Glycolaldehyde dehydrogenase, EC 1.2.1.21
   Glycolaldehyde + H2O + NAD+ → Glycolate + 2 H+ + NADH  (cytosol)
   Genes: WP_089224328.1

3. 2-amino-4-hydroxy-6-hydroxymethyldihydropteridine diphosphokinase
   ATP + 2 Amino 4 hydroxy 6 hydroxymethyl 7 8 dihydropteridine → AMP + H+ + 2 Amino 4 hydroxy 6 hydroxymethyl 7 8 dihydropteridine diphosphate  (cytosol)
   Genes: WP_089222537.1

4. Dihydropteroate synthase, EC 2.5.1.15
   4-Aminobenzoate + 2 Amino 4 hydroxy 6 hydroxymethyl 7 8 dihydropteridine diphosphate → Dihydropteroate + Diphosphate  (cytosol)
   Genes: WP_026250887.1 or WP_089222537.1 or WP_089224122.1

5. 5 formethyltetrahydrofolate cyclo ligase, EC 6.3.3.2
   5-Formyltetrahydrofolate + ATP → ADP + 5,10-Methenyltetrahydrofolate + Phosphate  (cytosol)
   Genes: WP_089222369.1

6. Methenyltetrahydrofolate cyclohydrolase, EC 3.5.4.9
   H2O + 5,10-Methenyltetrahydrofolate ⇌ 10-Formyltetrahydrofolate + H+  (cytosol)
   Genes: WP_089224395.1

7. Formyltetrahydrofolate deformylase, EC 3.5.1.10
   10-Formyltetrahydrofolate + H2O → Formate + H+ + 5,6,7,8-Tetrahydrofolate  (cytosol)
   Genes: WP_089222464.1 or WP_089227997.1

8. Glycine Cleavage System, EC 2.1.2.10
   Glycine + NAD+ + 5,6,7,8-Tetrahydrofolate → CO2 + 5,10-Methylenetetrahydrofolate + NADH + Ammonium  (cytosol)
   Genes: gcvH

9. Methylenetetrahydrofolate dehydrogenase (NADP), EC 1.5.1.5
   5,10-Methylenetetrahydrofolate + NADP+ ⇌ 5,10-Methenyltetrahydrofolate + NADPH  (cytosol)
   Genes: WP_089224395.1

10. Tetrahydrofolate aminomethyltransferase, EC 2.1.2.10
   H2O + 5,10-Methenyltetrahydrofolate → 5-Formyltetrahydrofolate + H+  (cytosol)
   Genes: WP_089225241.1

11. Methylenetetrahydrofolate dehydrogenase  NAD, EC 1.5.1.15
   5,10-Methylenetetrahydrofolate + NAD+ → 5,10-Methenyltetrahydrofolate + NADH  (cytosol)
   Genes: WP_089224395.1 or WP_089226107.1

12. 5,10-methylenetetrahydrofolate reductase (NADH), EC 1.5.1.20
   2 H+ + 5,10-Methylenetetrahydrofolate + NADH → 5-Methyltetrahydrofolate + NAD+  (cytosol)
   Genes: metF

13. 5,10-methylenetetrahydrofolate reductase (NADH), EC 1.5.1.20
   H+ + 5,10-Methylenetetrahydrofolate + NADH → 5-Methyltetrahydrofolate + NAD+  (cytosol)
   Genes: metF

14. 5 10 methylenetetrahydrofolatereductase  NADPH, EC 1.5.1.20
   2 H+ + 5,10-Methylenetetrahydrofolate + NADPH → 5-Methyltetrahydrofolate + NADP+  (cytosol)
   Genes: metF

Subsystem: Folate Metabolism